MapMan bin: RNA processing > RNA modification > mRNA methylation > adenosine N6-methylation > adenosine N6-methyltransferase complex > regulatory component VIR
Species: Brachypodium distachyon
Database: MapMan bin assignment (PLAZA 5.0)
Identifier: 16.5.8.1.1.4
Parent bin: RNA processing > RNA modification > mRNA methylation > adenosine N6-methylation > adenosine N6-methyltransferase complex

Genes assigned to this bin (1):
- LOC100827734 (uncharacterized LOC100827734)
